Glycine, serine and threonine metabolism in Bacillus boroniphilus JCM 21738
Subsystem of EMBL GEMs Bacillus boroniphilus JCM 21738, a genome-scale metabolic model of Bacillus boroniphilus JCM 21738. It holds 3 reactions and 2 genes.
The model file names no subsystems; reactions are grouped by the subsystem or pathway that their identifiers have in BiGG, VMH, KEGG or MetaCyc, so a group may be only a fragment of its pathway.

1. Betaine-aldehyde dehydrogenase (BETALDHx), EC 1.2.1.8
   Betaine aldehyde + H2O + Nicotinamide adenine dinucleotide -> Glycine betaine + 2 H+ + Nicotinamide adenine dinucleotide - reduced  (cytosol)
   Genes: WP_023614429.1

2. L-cysteine (CYS), EC 4.2.1.22
   Hydrogen sulfide + L-Serine -> L-Cysteine + H2O  (cytosol)
   Genes: WP_023627507.1

3. Glycine-cleavage complex (GCCa), EC 1.4.4.2
   Glycine + H+ + Lipoylprotein -> CO2 + S Aminomethyldihydrolipoylprotein  (cytosol)